Organism: Caldicellulosiruptor acetigenus I77R1B. Proteins placed by automatic annotation (unreviewed entries).

Sub-pathway: chorismate from D-erythrose 4-phosphate and phosphoenolpyruvate
Step 3 of 7: 3-dehydroquinate dehydratase (EC 4.2.1.10). Genes: aroQ (Calkr_1712, E4SAH7)
  3-dehydroquinate = 3-dehydroshikimate + H2O [RHEA:21096]
Step 4 of 7: shikimate dehydrogenase (NADP(+)) (EC 1.1.1.25). Genes: aroE (Calkr_0811, E4S497)
  shikimate + NADP(+) = 3-dehydroshikimate + NADPH + H(+) [RHEA:17737]
Step 5 of 7: shikimate kinase (EC 2.7.1.71). Genes: aroK (Calkr_1714, E4SAH9)
  shikimate + ATP = 3-phosphoshikimate + ADP + H(+) [RHEA:13121]
Step 6 of 7: 3-phosphoshikimate 1-carboxyvinyltransferase (EC 2.5.1.19). Genes: aroA (Calkr_1869, E4S481)
  3-phosphoshikimate + phosphoenolpyruvate = 5-O-(1-carboxyvinyl)-3-phosphoshikimate + phosphate [RHEA:21256]
Step 7 of 7: chorismate synthase (EC 4.2.3.5). Genes: aroC (Calkr_1262, E4S7N0)
  5-O-(1-carboxyvinyl)-3-phosphoshikimate = chorismate + phosphate [RHEA:21020]

Pathway: chorismate biosynthesis (metabolic intermediate biosynthesis) in Caldicellulosiruptor acetigenus I77R1B.
